# Bmerb1
Organism: Rattus norvegicus (translated from human by orthology)
Evidence: text mining, prediction, high-throughput screens or automatic expansion of pathway diagrams; not curated as such by hand
Identifier: Q5FVJ5
Protein name: bMERB domain-containing protein 1

Text-mined or predicted regulation:
- Transcription factors without a cited paper, each regulates transcription of Bmerb1: A0A8I5ZMQ8, Egr1, Esr1, Foxa1, Foxp1, Gata3, Hnf4a, Tfap2c [PAZAR, DoRothEA confidence D]; Fos, Gata2 [JASPAR, PAZAR, DoRothEA confidence C]